Butanoate metabolism - Reichenbachiella agarivorans
KEGG pathway rek00650
Organism: Reichenbachiella agarivorans (Prokaryotes > Bacteria > Bacteroidota > Reichenbachiella)
The steps and any description are KEGG's general ones. This genome's genes are matched to them by orthology.
Class: Metabolism > Carbohydrate metabolism

## Reactions
- Acetyl-CoA <=> Acetoacetyl-CoA. 2 Acetyl-CoA <=> CoA + Acetoacetyl-CoA (R00238, EC 2.3.1.9). Catalysed by acetyl-CoA C-acetyltransferase: N6H18_08420.
- (S)-3-Hydroxy-3-methylglutaryl-CoA => Acetoacetate + Acetyl-CoA. (S)-3-Hydroxy-3-methylglutaryl-CoA <=> Acetyl-CoA + Acetoacetate (R01360, EC 4.1.3.4). Catalysed by hydroxymethylglutaryl-CoA lyase: N6H18_16100.
- Acetoacetate <=> Acetoacetyl-CoA. Succinyl-CoA + Acetoacetate <=> Succinate + Acetoacetyl-CoA (R00410, EC 2.8.3.5). Catalysed by 3-oxoacid CoA-transferase subunit A: N6H18_17800; 3-oxoacid CoA-transferase subunit B: N6H18_17795.
- Succinate <=> Fumarate. Quinone + Succinate <=> Hydroquinone + Fumarate (R02164, EC 1.3.5.1). Catalysed by succinate dehydrogenase flavoprotein subunit: N6H18_11765; succinate dehydrogenase iron-sulfur subunit: N6H18_11760.
- Pyruvate => (S)-2-Acetolactate. (S)-2-Acetolactate + CO2 <=> 2 Pyruvate (R00226, EC 2.2.1.6). Catalysed by acetolactate synthase I/II/III large subunit: ilvB (N6H18_08450); acetolactate synthase I/III small subunit: ilvN (N6H18_08455).
- Crotonoyl-CoA <=> (S)-3-Hydroxybutanoyl-CoA. (S)-3-Hydroxybutanoyl-CoA <=> Crotonoyl-CoA + H2O (R03026, EC 4.2.1.150). Catalysed by short-chain-enoyl-CoA hydratase: N6H18_04320.
- (S)-3-Hydroxybutanoyl-CoA <=> Acetoacetyl-CoA. (S)-3-Hydroxybutanoyl-CoA + NAD+ <=> Acetoacetyl-CoA + NADH + H+ (R01975, EC 1.1.1.35). Catalysed by 3-hydroxyacyl-CoA dehydrogenase: N6H18_05575.
- (S)-3-Hydroxybutanoyl-CoA <=> Acetoacetyl-CoA. (S)-3-Hydroxybutanoyl-CoA + NADP+ <=> Acetoacetyl-CoA + NADPH + H+ (R01976, EC 1.1.1.157). Catalysed by 3-hydroxybutyryl-CoA dehydrogenase: N6H18_13630.

## Other genes on the map
- N6H18_11570: alcohol dehydrogenase catalytic domain-containing protein [K28749; EC 1.1.1.389]
